Organism: Borrelia hermsii HS1, genome GCF_001660005.1 (Spirochaetota); 4 of 10 orthologous groups of one pathway present.

- Adk, Adenylate kinase (COG0563; EC 2.7.4.3): AXX13_RS02025 (WP_012422181.1, 210 aa)
- PyrH, Uridylate kinase (COG0528; EC 2.7.4.22): AXX13_RS02865 (WP_012422329.1, 229 aa)
- Ndk, Nucleoside diphosphate kinase (COG0105; EC 2.7.4.6): AXX13_RS02315 (WP_012422228.1, 169 aa)
- PyrG, CTP synthase (UTP-ammonia lyase) (COG0504; EC 6.3.4.2): AXX13_RS02885 (WP_043924462.1, 536 aa)
Not found in this genome: PyrB (COG0540), PyrC (COG0418), AllB (COG0044), PyrD (COG0167), PyrE (COG0461), PyrF (COG0284)

Pathway or system: Pyrimidine biosynthesis.
